A KEGG organism pathway
Organism: Polaromonas naphthalenivorans (Prokaryotes > Bacteria > Betaproteobacteria > Polaromonas)
Genes are placed on KEGG's reference pathway by orthology. The organism may not use every step.

## Reaction sequence 1
1) CO2 + D-Ribulose 1,5-bisphosphate => 3-Phospho-D-glycerate. D-Ribulose 1,5-bisphosphate + CO2 + H2O <=> 2 3-Phospho-D-glycerate (R00024, EC 4.1.1.39). Catalysed by ribulose-bisphosphate carboxylase large chain: Pnap_1978.
2) 3-Phospho-D-glycerate => 3-Phospho-D-glyceroyl phosphate. ATP + 3-Phospho-D-glycerate <=> ADP + 3-Phospho-D-glyceroyl phosphate (R01512, EC 2.7.2.3). Catalysed by phosphoglycerate kinase: Pnap_1987, Pnap_3874.
3) 3-Phospho-D-glyceroyl phosphate => D-Glyceraldehyde 3-phosphate. D-Glyceraldehyde 3-phosphate + Orthophosphate + NAD+ <=> 3-Phospho-D-glyceroyl phosphate + NADH + H+ (R01061, EC 1.2.1.12). Catalysed by glyceraldehyde 3-phosphate dehydrogenase (phosphorylating): Pnap_1986, Pnap_4055.
4) D-Glyceraldehyde 3-phosphate <=> Glycerone phosphate (R01015, EC 5.3.1.1). Catalysed by triosephosphate isomerase (TIM): Pnap_1422.
5) D-Glyceraldehyde 3-phosphate + Glycerone phosphate => D-Fructose 1,6-bisphosphate. D-Fructose 1,6-bisphosphate <=> Glycerone phosphate + D-Glyceraldehyde 3-phosphate (R01068, EC 4.1.2.13). Catalysed by fructose-bisphosphate aldolase, class II: Pnap_1988, Pnap_3869.
6) D-Fructose 1,6-bisphosphate => D-Fructose 6-phosphate. D-Fructose 1,6-bisphosphate + H2O <=> D-Fructose 6-phosphate + Orthophosphate (R00762, EC 3.1.3.11). Catalysed by fructose-1,6-bisphosphatase I / sedoheptulose-1,7-bisphosphatase: Pnap_1982; fructose-1,6-bisphosphatase I: Pnap_1067.
7) D-Fructose 6-phosphate + D-Glyceraldehyde 3-phosphate <=> D-Erythrose 4-phosphate + D-Xylulose 5-phosphate (R01067, EC 2.2.1.1). Catalysed by transketolase: Pnap_1984, Pnap_4056, Pnap_4499.
8) D-Erythrose 4-phosphate + Glycerone phosphate => Sedoheptulose 1,7-bisphosphate. Sedoheptulose 1,7-bisphosphate <=> Glycerone phosphate + D-Erythrose 4-phosphate (R01829, EC 4.1.2.13). Catalysed by fructose-bisphosphate aldolase, class II: Pnap_1988, Pnap_3869.
9) From the product of step 7: D-Erythrose 4-phosphate + D-Fructose 6-phosphate => Sedoheptulose 7-phosphate + D-Glyceraldehyde 3-phosphate. Sedoheptulose 7-phosphate + D-Glyceraldehyde 3-phosphate <=> D-Erythrose 4-phosphate + D-Fructose 6-phosphate (R08575, EC 2.2.1.2). Catalysed by transaldolase: Pnap_0654, Pnap_4495.
10) From the product of step 8: Sedoheptulose 1,7-bisphosphate => Sedoheptulose 7-phosphate. Sedoheptulose 1,7-bisphosphate + H2O <=> Sedoheptulose 7-phosphate + Orthophosphate (R01845, EC 3.1.3.11, 3.1.3.37). Catalysed by fructose-1,6-bisphosphatase I / sedoheptulose-1,7-bisphosphatase: Pnap_1982.
11) Sedoheptulose 7-phosphate + D-Glyceraldehyde 3-phosphate <=> D-Ribose 5-phosphate + D-Xylulose 5-phosphate (R01641, EC 2.2.1.1). Catalysed by transketolase: Pnap_1984, Pnap_4056, Pnap_4499.
12) D-Ribose 5-phosphate <=> D-Ribulose 5-phosphate (R01056, EC 5.3.1.6). Catalysed by ribose 5-phosphate isomerase A: Pnap_2616.
13) From the product of step 11: D-Xylulose 5-phosphate => D-Ribulose 5-phosphate. D-Ribulose 5-phosphate <=> D-Xylulose 5-phosphate (R01529, EC 5.1.3.1). Catalysed by ribulose-phosphate 3-epimerase: Pnap_1981, Pnap_3660.
14) D-Ribulose 5-phosphate => D-Ribulose 1,5-bisphosphate. ATP + D-Ribulose 5-phosphate <=> ADP + D-Ribulose 1,5-bisphosphate (R01523, EC 2.7.1.19). Catalysed by phosphoribulokinase: Pnap_1983.

## Reaction sequence 2
1) Phosphoenolpyruvate + CO2 => Oxaloacetate. Orthophosphate + Oxaloacetate <=> H2O + Phosphoenolpyruvate + CO2 (R00345, EC 4.1.1.31). Catalysed by phosphoenolpyruvate carboxylase: Pnap_3091.
2) Oxaloacetate => (S)-Malate. (S)-Malate + NAD+ <=> Oxaloacetate + NADH + H+ (R00342, EC 1.1.1.37). Catalysed by malate dehydrogenase: Pnap_3030.

## Further reactions
(S)-Malate <=> Pyruvate + CO2. (S)-Malate + NADP+ <=> Pyruvate + CO2 + NADPH + H+ (R00216, EC 1.1.1.40). Catalysed by malate dehydrogenase (oxaloacetate-decarboxylating)(NADP+): Pnap_1010, Pnap_4071.

Name of this pathway: Carbon fixation in photosynthetic organisms - Polaromonas naphthalenivorans
KEGG pathway pna00710
Class: Metabolism > Energy metabolism

## Modules complete in this genome
CAM (Crassulacean acid metabolism), dark (M00168)
Reductive pentose phosphate cycle (Calvin cycle) (M00165)
